Methionine biosynthesis in Natrialba magadii ATCC 43099

Genome GCF_000025625.1 (Euryarchaeota); 6 of 10 orthologous groups present.

- ThrA, Homoserine dehydrogenase (COG0460; EC 1.1.1.3): NMAG_RS12080 (WP_004215313.1, 319 aa)
- MetC, Cystathionine gamma-synthase (COG0626; EC 2.5.1.48): NMAG_RS05260 (WP_004216957.1, 398 aa)
- MET2, Homoserine O-acetyltransferase (COG2021; EC 2.3.1.31): NMAG_RS09035 (WP_004267560.1, 404 aa)
- MET17, O-acetylhomoserine sulfhydrylase (COG2873; EC 2.5.1.49): NMAG_RS09030 (WP_004267561.1, 446 aa), NMAG_RS10875 (WP_004267204.1, 428 aa)
- MetE, Methionine synthase II (cobalamin-independent) (COG0620; EC 2.1.1.14): NMAG_RS05210 (WP_004216944.1, 366 aa), NMAG_RS05215 (WP_004216946.1, 334 aa)
- MetK2, Archaeal S-adenosylmethionine synthetase (COG1812; EC 2.5.1.6): NMAG_RS16750 (WP_004267799.1, 401 aa)
Not found in this genome: MetA (COG1897), MetH1 (COG0646), MetH2 (COG1410), MetK (COG0192)
